MapMan bin: RNA processing > messenger ribonucleoparticle (mRNP) export > TREX/THO mRNP trafficking complex > THO subcomplex > component THOC7
Species: Phyllostachys edulis
Database: MapMan bin assignment (PLAZA 5.0)
Identifier: 16.10.1.1.6
Parent bin: RNA processing > messenger ribonucleoparticle (mRNP) export > TREX/THO mRNP trafficking complex > THO subcomplex

Genes assigned to this bin (1):
- PH02Gene02578
